Protein biosynthesis > aminoacyl-tRNA synthetase activities > glycine-tRNA ligase
Ananas comosus, MapMan bin assignment (PLAZA 5.0)

Identifier: 17.2.9
Parent bin: Protein biosynthesis > aminoacyl-tRNA synthetase activities

Genes assigned to this bin (3):
- LOC109725539 (glycine--tRNA ligase, mitochondrial 1-like)
- Aco018641
- LOC109710524 (glycine--tRNA ligase, mitochondrial 1-like)
